Steroid biosynthesis - Methyloprofundus sp. INp10_methR40d
KEGG pathway mein00100
Organism: Methyloprofundus sp. INp10_methR40d (Prokaryotes > Bacteria > other Gammaproteobacteria > Methyloprofundus)
Genes are placed on KEGG's reference pathway by orthology. The organism may not use every step.
Class: Metabolism > Lipid metabolism

[Reactions]
Obtusifoliol => 4alpha-Methyl-5alpha-ergosta-8,14,24(28)-trien-3beta-ol. Obtusifoliol + 3 [Reduced NADPH---hemoprotein reductase] + 3 Oxygen <=> 4alpha-Methyl-5alpha-ergosta-8,14,24(28)-trien-3beta-ol + Formate + 3 [Oxidized NADPH---hemoprotein reductase] + 4 H2O (R05731, EC 1.14.14.154). Catalysed by sterol 14alpha-demethylase: methR_P0941.
Isofucosterol => beta-Sitosterol. Isofucosterol + NADPH + H+ <=> beta-Sitosterol + NADP+ (R07488, EC 1.3.1.-). Catalysed by Delta24-sterol reductase: methR_P2083.
24-Methylenecholesterol => Campesterol. 24-Methylenecholesterol + NADPH + H+ <=> Campesterol + NADP+ (R07493, EC 1.3.1.-). Catalysed by Delta24-sterol reductase: methR_P2083.
Squalene => (S)-2,3-Epoxysqualene. Squalene + Oxygen + [Reduced NADPH---hemoprotein reductase] <=> (S)-2,3-Epoxysqualene + [Oxidized NADPH---hemoprotein reductase] + H2O (R02874, EC 1.14.14.17). Catalysed by squalene monooxygenase: methR_P0929.
(S)-2,3-Epoxysqualene <=> Lanosterol (R03199, EC 5.4.99.7). Catalysed by lanosterol synthase: methR_P0930.
Lanosterol => 4,4-Dimethyl-5alpha-cholesta-8,14,24-trien-3beta-ol. Lanosterol + 3 [Reduced NADPH---hemoprotein reductase] + 3 Oxygen <=> 4,4-Dimethyl-5alpha-cholesta-8,14,24-trien-3beta-ol + Formate + 3 [Oxidized NADPH---hemoprotein reductase] + 4 H2O (R05640, EC 1.14.14.154). Catalysed by sterol 14alpha-demethylase: methR_P0941.
Zymosterol <=> 5alpha-Cholest-8-en-3beta-ol. Zymosterol + NADPH + H+ <=> 5alpha-Cholest-8-en-3beta-ol + NADP+ (R07498, EC 1.3.1.72). Catalysed by Delta24-sterol reductase: methR_P2083.
24-Methylenecholesterol => 24-epi-Campesterol. 24-Methylenecholesterol + NADPH + H+ <=> 24-epi-Campesterol + NADP+ (R11096, EC 1.3.1.-). Catalysed by Delta24-sterol reductase: methR_P2083.
Lanosterol <=> 24,25-Dihydrolanosterol. Lanosterol + NADPH + H+ <=> 24,25-Dihydrolanosterol + NADP+ (R03689, EC 1.3.1.72). Catalysed by Delta24-sterol reductase: methR_P2083.
Lanosterol => 4,4-Dimethyl-5alpha-cholesta-8,14,24-trien-3beta-ol. Lanosterol + 6 Reduced ferredoxin + 6 H+ + 3 Oxygen <=> 4,4-Dimethyl-5alpha-cholesta-8,14,24-trien-3beta-ol + Formate + 6 Oxidized ferredoxin + 4 H2O (R12323, EC 1.14.15.36). Catalysed by sterol 14alpha-demethylase: methR_P0941.
14-Demethyllanosterol <=> 4,4-Dimethyl-5alpha-cholesta-8-en-3beta-ol. 14-Demethyllanosterol + NADPH + H+ <=> 4,4-Dimethyl-5alpha-cholesta-8-en-3beta-ol + NADP+ (R07499, EC 1.3.1.72). Catalysed by Delta24-sterol reductase: methR_P2083.
7-Dehydrodesmosterol <=> 7-Dehydrocholesterol. 7-Dehydrodesmosterol + NADPH + H+ <=> 7-Dehydrocholesterol + NADP+ (R07507, EC 1.3.1.72). Catalysed by Delta24-sterol reductase: methR_P2083.
Lathosterol <=> 5alpha-Cholesta-7,24-dien-3beta-ol. Lathosterol + NADP+ <=> 5alpha-Cholesta-7,24-dien-3beta-ol + NADPH + H+ (R05703, EC 1.3.1.72). Catalysed by Delta24-sterol reductase: methR_P2083.
Cholesterol <=> Desmosterol. Cholesterol + NADP+ <=> Desmosterol + H+ + NADPH (R01457, EC 1.3.1.72). Catalysed by Delta24-sterol reductase: methR_P2083.
